A KEGG organism pathway
Organism: Rhodococcoides fascians D188 (Prokaryotes > Bacteria > Actinomycetota > Rhodococcoides)
Genes are placed on KEGG's reference pathway by orthology. The organism may not use every step.

[Reaction sequence 1]
1) Propanoyl-CoA => (S)-Methylmalonyl-CoA. ATP + Propanoyl-CoA + HCO3- <=> ADP + Orthophosphate + (S)-Methylmalonyl-CoA (R01859, EC 6.4.1.3). Catalysed by acetyl-CoA/propionyl-CoA/long-chain acyl-CoA carboxylase, biotin carboxylase, biotin carboxyl carrier protein: accC_1 (A3L23_00076), accC_2 (A3L23_00378); acetyl-CoA/propionyl-CoA carboxylase carboxyl transferase subunit: accD6 (A3L23_03832); propionyl-CoA/long-chain acyl-CoA carboxylase carboxyl transferase subunit: accD5_1 (A3L23_00063), accD5_2 (A3L23_00380).
2) (S)-Methylmalonyl-CoA <=> (R)-Methylmalonyl-CoA. (R)-Methylmalonyl-CoA <=> (S)-Methylmalonyl-CoA (R02765, EC 5.1.99.1). Catalysed by methylmalonyl-CoA/ethylmalonyl-CoA epimerase: A3L23_03567, A3L23_04987.
3) (R)-Methylmalonyl-CoA <=> Succinyl-CoA (R00833, EC 5.4.99.2). Catalysed by methylmalonyl-CoA mutase: mutB (A3L23_04304), mutA_2 (A3L23_04306); methylmalonyl-CoA mutase, N-terminal domain: scpA_2 (A3L23_04980); methylmalonyl-CoA mutase, C-terminal domain: scpA_3 (A3L23_04985).

[Further reactions]
  Propanoyl-CoA <=> Propenoyl-CoA. Propanoyl-CoA + Oxygen <=> Propenoyl-CoA + Hydrogen peroxide (R12356, EC 1.3.3.6). Catalysed by acyl-CoA oxidase: acrC_1 (A3L23_02825).
  Propenoyl-CoA <=> 3-Hydroxypropionyl-CoA. 3-Hydroxypropionyl-CoA <=> Propenoyl-CoA + H2O (R03045, EC 4.2.1.17). Catalysed by enoyl-CoA hydratase: echA8_2 (A3L23_03257), A3L23_04767; 3-hydroxyacyl-CoA dehydrogenase / enoyl-CoA hydratase / 3-hydroxybutyryl-CoA epimerase: fadB_3 (A3L23_02185), fadJ (A3L23_02334).
  3-Oxopropanoate => Acetyl-CoA. 3-Oxopropanoate + CoA + NAD+ <=> Acetyl-CoA + CO2 + NADH + H+ (R00705, EC 1.2.1.18, 1.2.1.27). Catalysed by malonate-semialdehyde dehydrogenase (acetylating) / methylmalonate-semialdehyde dehydrogenase: bauC_1 (A3L23_03253), bauC_2 (A3L23_03854).
  3-Oxopropanoate => Acetyl-CoA. 3-Oxopropanoate + CoA + NADP+ <=> Acetyl-CoA + CO2 + NADPH + H+ (R00706, EC 1.2.1.18). Catalysed by malonate-semialdehyde dehydrogenase (acetylating) / methylmalonate-semialdehyde dehydrogenase: bauC_1, bauC_2.
  (Z)-But-2-ene-1,2,3-tricarboxylate <=> (2S,3R)-3-Hydroxybutane-1,2,3-tricarboxylate. (2S,3R)-3-Hydroxybutane-1,2,3-tricarboxylate <=> (Z)-But-2-ene-1,2,3-tricarboxylate + H2O (R04425, EC 4.2.1.99). Catalysed by aconitate hydratase A / 2-methylisocitrate dehydratase: acnA (A3L23_04322).
  (2S,3R)-3-Hydroxybutane-1,2,3-tricarboxylate <=> Succinate. (2S,3R)-3-Hydroxybutane-1,2,3-tricarboxylate <=> Pyruvate + Succinate (R00409, EC 4.1.3.30). Catalysed by isocitrate/methylisocitrate lyase: aceA (A3L23_02746).
  Propanoyl-CoA <=> Propionyladenylate. Propionyladenylate + CoA <=> AMP + Propanoyl-CoA (R00926, EC 6.2.1.1, 6.2.1.17). Catalysed by acetyl-CoA synthetase: acsA_3 (A3L23_01437), acsA_4 (A3L23_02401); propionyl-CoA synthetase: acsA_2 (A3L23_00684).
  Propionyladenylate <=> Propanoate. ATP + Propanoate <=> Diphosphate + Propionyladenylate (R01354, EC 6.2.1.1, 6.2.1.17). Catalysed by acetyl-CoA synthetase: acsA_3, acsA_4; propionyl-CoA synthetase: acsA_2.
  Propanoyl phosphate <=> Propanoyl-CoA. Propanoyl-CoA + Orthophosphate <=> Propanoyl phosphate + CoA (R00921, EC 2.3.1.8). Catalysed by phosphate acetyltransferase: pta (A3L23_02646).
  Thiamin diphosphate + 2-Oxobutanoate => 2-(alpha-Hydroxypropyl)thiamine diphosphate. 2-Oxobutanoate + Thiamin diphosphate <=> 2-(alpha-Hydroxypropyl)thiamine diphosphate + CO2 (R10996, EC 1.2.4.4). Catalysed by 2-oxoisovalerate dehydrogenase E1 component subunit alpha: bkdA_1 (A3L23_00327), bkdA_2 (A3L23_02246); 2-oxoisovalerate dehydrogenase E1 component subunit beta: bkdB_1 (A3L23_00326), bkdB_2 (A3L23_02245).
  2-(alpha-Hydroxypropyl)thiamine diphosphate + Enzyme N6-(lipoyl)lysine <=> Enzyme N6-(S-propyldihydrolipoyl)lysine + Thiamin diphosphate (R10997, EC 1.2.4.4). Catalysed by 2-oxoisovalerate dehydrogenase E1 component subunit alpha: bkdA_1, bkdA_2; 2-oxoisovalerate dehydrogenase E1 component subunit beta: bkdB_1, bkdB_2.
  Enzyme N6-(S-propyldihydrolipoyl)lysine => Enzyme N6-(dihydrolipoyl)lysine + Propanoyl-CoA. Propanoyl-CoA + Enzyme N6-(dihydrolipoyl)lysine <=> CoA + Enzyme N6-(S-propyldihydrolipoyl)lysine (R10998, EC 2.3.1.168). Catalysed by 2-oxoisovalerate dehydrogenase E2 component (dihydrolipoyl transacylase): pdhC_1 (A3L23_00325), bkdC (A3L23_02244).
  Enzyme N6-(dihydrolipoyl)lysine => Enzyme N6-(lipoyl)lysine. Enzyme N6-(dihydrolipoyl)lysine + NAD+ <=> Enzyme N6-(lipoyl)lysine + NADH + H+ (R07618, EC 1.8.1.4). Catalysed by dihydrolipoyl dehydrogenase: lpd (A3L23_01025), pdhD (A3L23_02243), lpdC (A3L23_02724).
  Propanoate <=> Propanoyl phosphate. ATP + Propanoate <=> ADP + Propanoyl phosphate (R01353, EC 2.7.2.1). Catalysed by acetate kinase: ackA (A3L23_02647).
  beta-Alanine <=> 3-Oxopropanoate. beta-Alanine + 2-Oxoglutarate <=> 3-Oxopropanoate + L-Glutamate (R00908, EC 2.6.1.19). Catalysed by 4-aminobutyrate aminotransferase: davT (A3L23_03747); 4-aminobutyrate aminotransferase / (S)-3-amino-2-methylpropionate transaminase / 5-aminovalerate transaminase: gabT_1 (A3L23_00331).
  Acetyl-CoA => Malonyl-CoA. ATP + Acetyl-CoA + HCO3- <=> ADP + Orthophosphate + Malonyl-CoA (R00742, EC 6.4.1.2). Catalysed by acetyl-CoA carboxylase biotin carboxyl carrier protein: A3L23_00018; acetyl-CoA/propionyl-CoA/long-chain acyl-CoA carboxylase, biotin carboxylase, biotin carboxyl carrier protein: accC_1, accC_2; acetyl-CoA/propionyl-CoA carboxylase carboxyl transferase subunit: accD6.
  (S)-Methylmalonate semialdehyde => Propanoyl-CoA. (S)-Methylmalonate semialdehyde + CoA + NAD+ <=> Propanoyl-CoA + CO2 + NADH + H+ (R00935, EC 1.2.1.27). Catalysed by malonate-semialdehyde dehydrogenase (acetylating) / methylmalonate-semialdehyde dehydrogenase: bauC_1, bauC_2.
  Succinate <=> Succinyl-CoA. ATP + Succinate + CoA <=> ADP + Orthophosphate + Succinyl-CoA (R00405, EC 6.2.1.5). Catalysed by succinyl-CoA synthetase alpha subunit: sucD (A3L23_00611); succinyl-CoA synthetase beta subunit: sucC (A3L23_00612).

[Compounds on the reference map, across all species]
Acetyl-CoA; Succinate; Thiamin diphosphate; Malonyl-CoA; Succinyl-CoA; beta-Alanine; Propanoyl-CoA; 2-Oxobutanoate; Glycerone phosphate; Propanoate; (S)-Lactate; 3-Oxopropanoate; (S)-Lactaldehyde; Propanal; Acrylic acid; Methylglyoxal; Propane-1,2-diol; (S)-Methylmalonyl-CoA; Propynoate; Lactoyl-CoA; Propenoyl-CoA; 3-Hydroxypropanoate; (R)-Methylmalonyl-CoA; Methylmalonate; 2-Methylcitrate; beta-Alanyl-CoA; Propanoyl phosphate; (Z)-But-2-ene-1,2,3-tricarboxylate; (2S,3R)-3-Hydroxybutane-1,2,3-tricarboxylate; Hydroxyacetone; 3-Hydroxypropionyl-CoA; Propane-1-ol; Propionyladenylate; 2-Hydroxybutanoic acid; 3-Oxopropionyl-CoA; (S)-Methylmalonate semialdehyde; Enzyme N6-(lipoyl)lysine; Enzyme N6-(dihydrolipoyl)lysine; 2-(alpha-Hydroxypropyl)thiamine diphosphate; Enzyme N6-(S-propyldihydrolipoyl)lysine; 2-Methyl-trans-aconitate

Name of this pathway: Propanoate metabolism - Rhodococcoides fascians D188
KEGG pathway rfa00640
Class: Metabolism > Carbohydrate metabolism

[Modules complete in this genome]
  Propanoyl-CoA metabolism, propanoyl-CoA => succinyl-CoA (M00741)

[Related pathways]
  Glycolysis / Gluconeogenesis; Citrate cycle (TCA cycle); Glycine, serine and threonine metabolism; Cysteine and methionine metabolism; Valine, leucine and isoleucine degradation; beta-Alanine metabolism; Pyruvate metabolism; C5-Branched dibasic acid metabolism; Pantothenate and CoA biosynthesis
